# Valine, leucine and isoleucine degradation - Lautropia mirabilis
KEGG pathway lmir00280
Organism: Lautropia mirabilis (Prokaryotes > Bacteria > Betaproteobacteria > Lautropia)
Derived from the reference map by orthology, which does not show that the pathway is active here.
Only part of this genome's gene assignments is listed here.
Class: Metabolism > Amino acid metabolism

Reactions
  L-Leucine <=> 4-Methyl-2-oxopentanoate. L-Leucine + 2-Oxoglutarate <=> 4-Methyl-2-oxopentanoate + L-Glutamate (R01090, EC 2.6.1.42). Catalysed by branched-chain amino acid aminotransferase: ilvE (NCTC12852_00950).
  Enzyme N6-(dihydrolipoyl)lysine => Enzyme N6-(lipoyl)lysine. Enzyme N6-(dihydrolipoyl)lysine + NAD+ <=> Enzyme N6-(lipoyl)lysine + NADH + H+ (R07618, EC 1.8.1.4). Catalysed by dihydrolipoyl dehydrogenase: lpdA (NCTC12852_01582), lpdG (NCTC12852_01822).
  Propanoyl-CoA => (S)-Methylmalonyl-CoA. ATP + Propanoyl-CoA + HCO3- <=> ADP + Orthophosphate + (S)-Methylmalonyl-CoA (R01859, EC 6.4.1.3). Catalysed by acetyl-CoA/propionyl-CoA/long-chain acyl-CoA carboxylase, biotin carboxylase, biotin carboxyl carrier protein: accC_2 (NCTC12852_02435).
  2-Methylbut-2-enoyl-CoA => (2S,3S)-3-Hydroxy-2-methylbutanoyl-CoA. (2S,3S)-3-Hydroxy-2-methylbutanoyl-CoA <=> 2-Methylbut-2-enoyl-CoA + H2O (R04204, EC 4.2.1.17). Catalysed by enoyl-CoA hydratase: echA8_1 (NCTC12852_00010).
  Acetyl-CoA <=> Acetoacetyl-CoA. 2 Acetyl-CoA <=> CoA + Acetoacetyl-CoA (R00238, EC 2.3.1.9). Catalysed by acetyl-CoA C-acetyltransferase: thlA (NCTC12852_00396), NCTC12852_01561.
  2-Methylprop-2-enoyl-CoA => (S)-3-Hydroxyisobutyryl-CoA. 2-Methylprop-2-enoyl-CoA + H2O <=> (S)-3-Hydroxyisobutyryl-CoA (R04224, EC 4.2.1.17). Catalysed by enoyl-CoA hydratase: echA8_1.
  (S)-3-Hydroxyisobutyrate <=> (S)-Methylmalonate semialdehyde. (S)-3-Hydroxyisobutyrate + NAD+ <=> (S)-Methylmalonate semialdehyde + NADH + H+ (R05066, EC 1.1.1.31). Catalysed by 3-hydroxyisobutyrate dehydrogenase: garR (NCTC12852_01222).
  3-Methylcrotonyl-CoA <=> 3-Hydroxyisovaleryl-CoA. 3-Hydroxyisovaleryl-CoA <=> 3-Methylcrotonyl-CoA + H2O (R04137, EC 4.2.1.17). Catalysed by enoyl-CoA hydratase: echA8_1.
  L-Valine <=> 3-Methyl-2-oxobutanoic acid. L-Valine + 2-Oxoglutarate <=> 3-Methyl-2-oxobutanoic acid + L-Glutamate (R01214, EC 2.6.1.42). Catalysed by branched-chain amino acid aminotransferase: ilvE.
  L-Isoleucine <=> (S)-3-Methyl-2-oxopentanoic acid. L-Isoleucine + 2-Oxoglutarate <=> (S)-3-Methyl-2-oxopentanoic acid + L-Glutamate (R02199, EC 2.6.1.42). Catalysed by branched-chain amino acid aminotransferase: ilvE.
